# RNA polymerase - Candidatus Phytoplasma rubi
KEGG pathway prub03020
Organism: Candidatus Phytoplasma rubi (Prokaryotes > Bacteria > Mycoplasmatota > Phytoplasma)
The steps and any description are KEGG's general ones. This genome's genes are matched to them by orthology.
Class: Genetic Information Processing > Transcription

## Genes
* RS022_07450: DNA-directed RNA polymerase beta subunit [K03043; EC 2.7.7.6]
* RS022_07440: DNA-directed RNA polymerase beta' subunit [K03046; EC 2.7.7.6]
* RS022_06880: DNA-directed RNA polymerase alpha subunit [K03040; EC 2.7.7.6]
* RS022_07170: DNA-directed RNA polymerase omega subunit [K03060; EC 2.7.7.6]
* RS022_08740: DNA-directed RNA polymerase subunit delta [K03048]
